Organism: Quercus lobata
Source: MapMan bin assignment (PLAZA 5.0)

Subgroup 1 (3):
QL01p053899, LOC115969048, LOC115992134

Subgroup 2 (2):
- LOC115970094 (ubiquitin carboxyl-terminal hydrolase 3-like)
- UCH3 (ubiquitin C-terminal hydrolase 3)

MapMan bin: Protein homeostasis > ubiquitin-proteasome system > ubiquitin-fold protein deconjugation > ubiquitin deconjugation > UCH deubiquitinase activities
Identifier: 19.2.3.1.3
Parent bin: Protein homeostasis > ubiquitin-proteasome system > ubiquitin-fold protein deconjugation > ubiquitin deconjugation
Child terms with annotated genes: Protein homeostasis > ubiquitin-proteasome system > ubiquitin-fold protein deconjugation > ubiquitin deconjugation > UCH deubiquitinase activities > deubiquitinase (UCH1/2) (3); Protein homeostasis > ubiquitin-proteasome system > ubiquitin-fold protein deconjugation > ubiquitin deconjugation > UCH deubiquitinase activities > deubiquitinase (UCH3) (2)
